Urate degradation in Poecilia reticulata

Class: Purine metabolism. Proteins placed by automatic annotation (unreviewed entries).

Sub-pathway: (S)-allantoin from urate
Step 1 of 3: factor independent urate hydroxylase (EC 1.7.3.3). Genes: ENSPREG00000014497.1 (A0A3P9PHT6)
  urate + O2 + H2O = 5-hydroxyisourate + H2O2 [RHEA:21368]
Step 3 of 3: 2-oxo-4-hydroxy-4-carboxy-5-ureidoimidazoline decarboxylase (EC 4.1.1.97). Genes: ENSPREG00000019535.1 (A0A3P9Q469)
  5-hydroxy-2-oxo-4-ureido-2,5-dihydro-1H-imidazole-5-carboxylate + H(+) = (S)-allantoin + CO2 [RHEA:26301]
